MapMan bin: Photosynthesis > photophosphorylation > photosystem II > assembly > protein-folding catalyst (FKBP20-2)
Species: Elaeis guineensis
Database: MapMan bin assignment (PLAZA 5.0)
Identifier: 1.1.1.3.26
Parent bin: Photosynthesis > photophosphorylation > photosystem II > assembly

Genes assigned to this bin (1):
- p5.00_sc00023_p0114
